Pyrimidine metabolism - Streptomyces moderatus
KEGG pathway smod00240
Organism: Streptomyces moderatus (Prokaryotes > Bacteria > Actinomycetota > Streptomyces)
Derived from the reference map by orthology, which does not show that the pathway is active here.
Only part of this genome's gene assignments is listed here.
Class: Metabolism > Nucleotide metabolism

[Pyrimidine deoxyribonucleotide biosynthesis, UDP => dTTP (module M00938, complete in this genome)]
(1) UDP => dUDP. Reaction R02018.
(2) dUDP <=> dUTP. ATP + dUDP <=> ADP + dUTP (R02331, EC 2.7.4.6). Catalysed by nucleoside-diphosphate kinase: ndk (POD33_05415).
(3) dUTP => dUMP. dUTP + H2O <=> dUMP + Diphosphate (R02100, EC 3.6.1.23). Catalysed by dUTP diphosphatase: dut (POD33_22780).
(4) dUMP => dTMP. 5,10-Methylenetetrahydrofolate + dUMP + NADPH + H+ <=> Tetrahydrofolate + dTMP + NADP+ (R06613, EC 2.1.1.148). Catalysed by thymidylate synthase (FAD): thyX (POD33_22190).
(5) dTMP => dTDP. ATP + dTMP <=> ADP + dTDP (R02094, EC 2.7.4.9). Catalysed by dTMP kinase: tmk (POD33_11910).
(6) dTDP <=> dTTP. ATP + dTDP <=> ADP + dTTP (R02093, EC 2.7.4.6). Catalysed by nucleoside-diphosphate kinase: ndk.

[Pyrimidine ribonucleotide biosynthesis, UMP => UDP/UTP,CDP/CTP (module M00052, partly present)]
(1) UMP <=> UDP. ATP + UMP <=> ADP + UDP (R00158, EC 2.7.4.22). Catalysed by uridylate kinase: pyrH (POD33_21495).
(2) UDP <=> UTP. ATP + UDP <=> ADP + UTP (R00156, EC 2.7.4.6). Catalysed by nucleoside-diphosphate kinase: ndk.
(3) UTP => CTP. Reaction R00571 or R00573.
(4) CTP <=> CDP. ATP + CDP <=> ADP + CTP (R00570, EC 2.7.4.6). Catalysed by nucleoside-diphosphate kinase: ndk.

[Further reactions]
  5,6-Dihydrouracil <=> 3-Ureidopropionate. 5,6-Dihydrouracil + H2O <=> 3-Ureidopropionate (R02269, EC 3.5.2.2). Catalysed by dihydropyrimidinase: hydA (POD33_25305).
  (R)-5,6-Dihydrothymine <=> (R)-3-Ureidoisobutyrate. (R)-5,6-Dihydrothymine + H2O <=> (R)-3-Ureidoisobutyrate (R03055, EC 3.5.2.2). Catalysed by dihydropyrimidinase: hydA.
  L-Glutamine => Carbamoyl phosphate. 2 ATP + L-Glutamine + HCO3- + H2O <=> 2 ADP + Orthophosphate + L-Glutamate + Carbamoyl phosphate (R00575, EC 6.3.5.5). Catalysed by carbamoyl-phosphate synthase large subunit: carB (POD33_28185); carbamoyl-phosphate synthase small subunit: carA (POD33_28180).
  N-Carbamoyl-L-aspartate <=> (S)-Dihydroorotate. (S)-Dihydroorotate + H2O <=> N-Carbamoyl-L-aspartate (R01993, EC 3.5.2.3). Catalysed by dihydroorotase: POD33_28170.
  Orotate + 5-Phospho-alpha-D-ribose 1-diphosphate <=> Orotidine 5'-phosphate. Orotidine 5'-phosphate + Diphosphate <=> Orotate + 5-Phospho-alpha-D-ribose 1-diphosphate (R01870, EC 2.4.2.10). Catalysed by orotate phosphoribosyltransferase: pyrE (POD33_11180).
  Orotidine 5'-phosphate => UMP. Orotidine 5'-phosphate <=> UMP + CO2 (R00965, EC 4.1.1.23). Catalysed by orotidine-5'-phosphate decarboxylase: pyrF (POD33_28195).
  Uracil => UMP. UMP + Diphosphate <=> Uracil + 5-Phospho-alpha-D-ribose 1-diphosphate (R00966, EC 2.4.2.9). Catalysed by uracil phosphoribosyltransferase: upp (POD33_08625); pyrimidine operon attenuation protein / uracil phosphoribosyltransferase: pyrR (POD33_28160).
  dUMP => dUDP. ATP + dUMP <=> ADP + dUDP (R02098, EC 2.7.4.9). Catalysed by dTMP kinase: tmk.
  CMP <=> CDP. ATP + CMP <=> ADP + CDP (R00512, EC 2.7.4.25). Catalysed by CMP/dCMP kinase: cmk (POD33_26520).
  dCDP <=> dCTP. ATP + dCDP <=> ADP + dCTP (R02326, EC 2.7.4.6). Catalysed by nucleoside-diphosphate kinase: ndk.
  dCMP <=> dCDP. ATP + dCMP <=> ADP + dCDP (R01665, EC 2.7.4.25). Catalysed by CMP/dCMP kinase: cmk.
  2'-Deoxy-5-hydroxymethylcytidine-5'-diphosphate => 2'-Deoxy-5-hydroxymethylcytidine-5'-triphosphate. 2'-Deoxy-5-hydroxymethylcytidine-5'-diphosphate + ATP <=> 2'-Deoxy-5-hydroxymethylcytidine-5'-triphosphate + ADP (R00139, EC 2.7.4.6). Catalysed by nucleoside-diphosphate kinase: ndk.
  dCTP => dUTP. dCTP + H2O <=> dUTP + Ammonia (R02325, EC 3.5.4.13). Catalysed by dCTP deaminase: dcd (POD33_10905).
  2',3'-Cyclic UMP => 3'-UMP. 2',3'-Cyclic UMP + H2O <=> 3'-UMP (R03538, EC 3.1.4.16). Catalysed by 2',3'-cyclic-nucleotide 2'-phosphodiesterase / 3'-nucleotidase: POD33_01665.
  3'-UMP => Uridine. 3'-UMP + H2O <=> Uridine + Orthophosphate (R01877, EC 3.1.3.6). Catalysed by 2',3'-cyclic-nucleotide 2'-phosphodiesterase / 3'-nucleotidase: POD33_01665.
  2',3'-Cyclic CMP => 3'-CMP. 2',3'-Cyclic CMP + H2O <=> 3'-CMP (R03929, EC 3.1.4.16). Catalysed by 2',3'-cyclic-nucleotide 2'-phosphodiesterase / 3'-nucleotidase: POD33_01665.
  3'-CMP => Cytidine. 3'-CMP + H2O <=> Cytidine + Orthophosphate (R02370, EC 3.1.3.6). Catalysed by 2',3'-cyclic-nucleotide 2'-phosphodiesterase / 3'-nucleotidase: POD33_01665.

[Modules complete in this genome]
  Pyrimidine deoxyribonucleotide biosynthesis, UDP => dTTP (M00938)
